Organism: Oryza punctata
Source: PlantRegMap
Method: promoter scan with the factor's binding motif, no further support

Genes with the motif in their promoter (401):
EPlOPUG00000002610, OPUNC04G17610, OPUNC10G08510, OPUNC02G06460, OPUNC12G16420, OPUNC12G03420, OPUNC02G16520, OPUNC03G23210, OPUNC02G30580, OPUNC04G25540, OPUNC02G06430, OPUNC11G11650, OPUNC05G20740, EPlOPUG00000004220, OPUNC02G11010, EPlOPUG00000002937, OPUNC09G12210, EPlOPUG00000004363, OPUNC05G04400, OPUNC11G19100, OPUNC01G19630, OPUNC05G06360, OPUNC01G29680, OPUNC08G03010, OPUNC04G25610,
OPUNC05G20590, OPUNC08G21420, OPUNC06G19780, OPUNC01G17800, OPUNC03G34220, OPUNC11G17970, OPUNC04G00960, OPUNC11G11610, OPUNC01G18170, OPUNC02G25890, EPlOPUG00000000594, OPUNC07G22650, EPlOPUG00000002927, OPUNC06G10030, OPUNC01G35220, OPUNC09G07700, EPlOPUG00000000267, OPUNC04G27830, OPUNC05G15290, OPUNC06G24680, OPUNC03G22890, EPlOPUG00000002251, OPUNC03G09650, OPUNC07G19180, OPUNC02G30040,
OPUNC04G20350, OPUNC03G13680, OPUNC06G14380, OPUNC12G18230, OPUNC03G10340, OPUNC02G16510, OPUNC03G37300, OPUNC02G30060, OPUNC03G26490, OPUNC04G19070, OPUNC02G32040, EPlOPUG00000004583, OPUNC01G31880, OPUNC01G16430, OPUNC12G13930, OPUNC03G35590, OPUNC02G11680, OPUNC01G09220, OPUNC05G05300, OPUNC05G13310, OPUNC02G08210, OPUNC01G32330, OPUNC04G12260, OPUNC02G27590, EPlOPUG00000002846,
OPUNC10G10420, OPUNC05G06370, OPUNC01G10220, EPlOPUG00000002616, OPUNC03G29480, OPUNC07G19670, OPUNC01G05710, OPUNC12G06120, OPUNC02G16900, OPUNC02G26240, OPUNC04G03030, OPUNC04G23790, OPUNC05G09660, OPUNC01G22810, OPUNC09G11440, OPUNC08G05540, OPUNC01G32540, OPUNC04G24880, OPUNC03G38080, EPlOPUG00000003119, OPUNC05G14570, OPUNC12G03590, OPUNC05G21620, OPUNC10G17380, OPUNC01G10340,
OPUNC11G10190, OPUNC07G00950, OPUNC01G15210, OPUNC02G30070, OPUNC01G43400, OPUNC12G15490, OPUNC08G20670, OPUNC03G36800, OPUNC12G06870, EPlOPUG00000002499, OPUNC09G01530, OPUNC10G09170, OPUNC07G17950, OPUNC08G16120, OPUNC01G08030, OPUNC05G12280, OPUNC02G06140, OPUNC03G24820, EPlOPUG00000004993, OPUNC01G04160, OPUNC07G07150, OPUNC01G12030, OPUNC04G15030, OPUNC12G15050, OPUNC02G19150,
OPUNC05G17530, OPUNC06G18880, EPlOPUG00000004134, OPUNC06G04600, OPUNC08G20110, OPUNC06G15350, OPUNC10G05300, OPUNC01G40300, OPUNC01G41750, OPUNC03G15890, EPlOPUG00000000061, EPlOPUG00000000595, OPUNC06G13160, OPUNC10G08500, EPlOPUG00000005036, OPUNC04G05840, OPUNC11G12110, EPlOPUG00000004555, OPUNC02G16850, OPUNC08G21440, OPUNC11G14080, EPlOPUG00000002430, OPUNC10G15880, OPUNC01G32280, OPUNC07G20460,
OPUNC05G24850, OPUNC07G20930, OPUNC03G20230, OPUNC06G00500, EPlOPUG00000005037, OPUNC08G03890, OPUNC07G07170, OPUNC07G13330, OPUNC04G23950, OPUNC04G17620, OPUNC01G35000, EPlOPUG00000002745, OPUNC03G20410, OPUNC03G20670, EPlOPUG00000002119, EPlOPUG00000002146, OPUNC01G12290, OPUNC10G10030, OPUNC04G24860, OPUNC07G07470, OPUNC08G06560, OPUNC03G22190, OPUNC12G18170, OPUNC10G07070, OPUNC09G08220,
OPUNC07G18220, OPUNC09G06240, OPUNC05G12460, OPUNC06G05260, OPUNC04G17060, OPUNC01G34730, OPUNC06G03720, OPUNC05G11510, OPUNC05G20490, OPUNC10G09540, OPUNC01G29900, OPUNC08G11500, OPUNC03G02620, OPUNC02G13540, OPUNC02G04170, OPUNC06G19710, EPlOPUG00000001351, OPUNC02G14190, OPUNC03G28120, OPUNC02G08870, OPUNC07G12420, OPUNC07G19680, OPUNC11G05830, OPUNC09G05660, OPUNC04G12420,
OPUNC10G11840, OPUNC09G14640, EPlOPUG00000003279, OPUNC07G24490, OPUNC01G09690, OPUNC05G22850, OPUNC08G07210, OPUNC03G21990, OPUNC08G09860, OPUNC01G25260, OPUNC02G11570, OPUNC01G21570, OPUNC03G30350, OPUNC11G13140, OPUNC06G24950, OPUNC05G11310, OPUNC12G12360, OPUNC11G08780, OPUNC12G11620, OPUNC03G09770, OPUNC12G07550, OPUNC04G23330, EPlOPUG00000002302, EPlOPUG00000002200, EPlOPUG00000000592,
EPlOPUG00000003000, OPUNC05G23100, OPUNC08G20070, OPUNC05G13710, OPUNC09G17160, OPUNC05G02750, OPUNC11G13280, OPUNC06G15330, OPUNC07G05590, OPUNC06G05350, EPlOPUG00000000865, OPUNC10G02400, OPUNC06G14550, OPUNC03G17770, OPUNC01G11110, OPUNC07G08870, EPlOPUG00000003434, OPUNC01G27270, EPlOPUG00000004590, OPUNC05G03270, OPUNC07G07840, EPlOPUG00000003277, OPUNC06G20900, OPUNC02G11390, OPUNC04G15040,
OPUNC05G02250, OPUNC12G12680, OPUNC11G01140, OPUNC09G01450, EPlOPUG00000002982, OPUNC03G11760, OPUNC01G04120, OPUNC03G15880, OPUNC04G27280, OPUNC04G25210, OPUNC09G03730, OPUNC09G08070, EPlOPUG00000003001, OPUNC03G01900, OPUNC01G29920, OPUNC09G07800, OPUNC11G08360, OPUNC08G18180, OPUNC09G04270, OPUNC06G00950, EPlOPUG00000004331, OPUNC04G04680, OPUNC03G21470, OPUNC01G08230, OPUNC02G22270,
OPUNC05G14380, OPUNC05G14770, OPUNC08G21630, EPlOPUG00000004761, OPUNC05G11430, OPUNC11G12300, OPUNC06G00510, OPUNC09G13880, OPUNC03G30920, OPUNC03G30340, OPUNC06G11020, OPUNC02G33420, OPUNC03G11230, OPUNC02G14130, EPlOPUG00000000593, OPUNC12G04020, OPUNC08G14370, OPUNC06G24530, OPUNC01G39540, OPUNC01G04910, OPUNC05G19430, OPUNC02G13470, OPUNC11G18950, EPlOPUG00000000573, OPUNC10G17990,
OPUNC03G37590, OPUNC06G05220, OPUNC03G06440, OPUNC02G23690, EPlOPUG00000002070, OPUNC06G02310, EPlOPUG00000000591, EPlOPUG00000000864, OPUNC03G11510, OPUNC07G13050, OPUNC08G11050, OPUNC06G25800, EPlOPUG00000000268, OPUNC01G16560, OPUNC08G08010, OPUNC08G02660, OPUNC05G03980, OPUNC02G13770, OPUNC12G04170, OPUNC09G15110, OPUNC06G06420, OPUNC05G09940, OPUNC02G22280, OPUNC11G19110, OPUNC01G11150,
OPUNC01G33280, OPUNC07G19560, EPlOPUG00000002920, OPUNC08G04160, OPUNC12G10400, OPUNC07G20130, OPUNC11G02310, OPUNC04G25530, OPUNC07G08880, OPUNC04G25380, OPUNC08G21640, OPUNC02G07830, OPUNC05G23480, OPUNC07G14900, OPUNC02G20960, OPUNC09G00770, OPUNC06G11970, OPUNC04G06920, EPlOPUG00000001729, OPUNC06G19370, OPUNC12G08170, OPUNC06G17860, OPUNC08G17570, OPUNC03G26670, OPUNC07G06830,
OPUNC12G12050, EPlOPUG00000003011, OPUNC03G14580, OPUNC06G08090, OPUNC04G24970, OPUNC01G22540, OPUNC10G17820, OPUNC05G04550, EPlOPUG00000001515, OPUNC02G07080, OPUNC03G08470, OPUNC02G23660, OPUNC07G01480, OPUNC10G02160, OPUNC01G40700, OPUNC04G23550, OPUNC08G03000, OPUNC10G01130, EPlOPUG00000002252, EPlOPUG00000003270, OPUNC03G07160, OPUNC05G05090, OPUNC11G08410, OPUNC05G14390, OPUNC07G24520,
OPUNC03G35300, EPlOPUG00000003278, OPUNC04G16810, EPlOPUG00000002747, OPUNC11G11420, OPUNC09G10730, OPUNC05G10840, OPUNC06G23580, OPUNC01G40820, OPUNC08G05580, OPUNC03G20780, OPUNC03G18590, OPUNC08G16970, OPUNC01G16740, OPUNC04G10100, OPUNC06G00020, OPUNC05G07070, OPUNC09G00750, OPUNC05G17230, OPUNC12G07660, OPUNC07G16570, OPUNC12G09260, OPUNC01G14940, OPUNC10G02980, OPUNC05G10030,
OPUNC01G05360

Regulon: OPUNC01G37530 targets
